Chorismate biosynthesis in Neosynechococcus sphagnicola sy1

Class: Metabolic intermediate biosynthesis. Proteins placed by automatic annotation (unreviewed entries).

Sub-pathway: chorismate from D-erythrose 4-phosphate and phosphoenolpyruvate
Step 1 of 7: 3-deoxy-7-phosphoheptulonate synthase (EC 2.5.1.54). Genes: DO97_09725 (A0A098TIF7)
  D-erythrose 4-phosphate + phosphoenolpyruvate + H2O = 7-phospho-2-dehydro-3-deoxy-D-arabino-heptonate + phosphate [RHEA:14717]
Step 2 of 7: 3-dehydroquinate synthase (EC 4.2.3.4). Genes: aroB (DO97_02270, A0A098TLG8)
  7-phospho-2-dehydro-3-deoxy-D-arabino-heptonate = 3-dehydroquinate + phosphate [RHEA:21968]
Step 3 of 7: 3-dehydroquinate dehydratase (EC 4.2.1.10). Genes: aroQ (DO97_21410, A0A098TM20)
  3-dehydroquinate = 3-dehydroshikimate + H2O [RHEA:21096]
Step 4 of 7: shikimate dehydrogenase (NADP(+)) (EC 1.1.1.25). Genes: aroE (DO97_03400, A0A098TML1)
  shikimate + NADP(+) = 3-dehydroshikimate + NADPH + H(+) [RHEA:17737]
Step 6 of 7: 3-phosphoshikimate 1-carboxyvinyltransferase (EC 2.5.1.19). Genes: aroA (DO97_21315, A0A098TN96)
  3-phosphoshikimate + phosphoenolpyruvate = 5-O-(1-carboxyvinyl)-3-phosphoshikimate + phosphate [RHEA:21256]
Step 7 of 7: chorismate synthase (EC 4.2.3.5). Genes: aroC (DO97_08080, A0A098TJQ9)
  5-O-(1-carboxyvinyl)-3-phosphoshikimate = chorismate + phosphate [RHEA:21020]
